Glycerol degradation via glycerol kinase pathway in Nocardia macrotermitis

Class: Polyol metabolism. Proteins placed by automatic annotation (unreviewed entries).

Sub-pathway: sn-glycerol 3-phosphate from glycerol
Step 1 of 1: glycerol kinase (EC 2.7.1.30). Genes: glpK_2 (NRB20_58750, A0A7K0DAE4), glpK_1 (NRB20_58720, A0A7K0DAF0)
  glycerol + ATP = sn-glycerol 3-phosphate + ADP + H(+) [RHEA:21644]
